A KEGG organism pathway
Organism: Burkholderia sola (Prokaryotes > Bacteria > Betaproteobacteria > Burkholderia)
Genes are placed on KEGG's reference pathway by orthology. The organism may not use every step.
Only part of this genome's gene assignments is listed here.

## Reactions
* 3-Hydroxyanthranilate => Cinnavalininate. 2 3-Hydroxyanthranilate + 4 Oxygen <=> Cinnavalininate + 2 Superoxide + 2 Hydrogen peroxide + 2 H+ (R02670, EC 1.11.1.21). Catalysed by catalase-peroxidase: katG (ACVQKU_03515).
* 3-Indoleacetonitrile => (Indol-3-yl)acetamide. (Indol-3-yl)acetamide <=> 3-Indoleacetonitrile + H2O (R04020, EC 4.2.1.84). Catalysed by nitrile hydratase subunit alpha: nthA (ACVQKU_26170); nitrile hydratase subunit beta: nthB (ACVQKU_26175).
* 2-Oxoadipate => Glutaryl-CoA. 2-Oxoadipate + CoA + NAD+ <=> Glutaryl-CoA + CO2 + NADH + H+ (R01933, EC 1.2.1.-). Catalysed by dihydrolipoyl dehydrogenase: lpdA (ACVQKU_05980), lpdA (ACVQKU_07440), lpdA (ACVQKU_11160); 2-oxoglutarate dehydrogenase E2 component (dihydrolipoamide succinyltransferase): odhB (ACVQKU_07435).

Name of this pathway: Tryptophan metabolism - Burkholderia sola
KEGG pathway bsoa00380
Class: Metabolism > Amino acid metabolism
